Organism: Amycolatopsis japonica. Proteins placed by automatic annotation (unreviewed entries).

Sub-pathway: S-adenosylmethioninamine from S-adenosyl-L-methionine
Step 1 of 1: adenosylmethionine decarboxylase (EC 4.1.1.50). Genes: speH (AJAP_17085, A0A075V163)
  S-adenosyl-L-methionine + H(+) = S-adenosyl 3-(methylsulfanyl)propylamine + CO2 [RHEA:15981]

Pathway: S-adenosylmethioninamine biosynthesis (amine and polyamine biosynthesis) in Amycolatopsis japonica.
